Target: Slc4a1
Organism: Mus musculus (translated from human by orthology)
Evidence: text mining, prediction, high-throughput screens or automatic expansion of pathway diagrams; not curated as such by hand
Identifier: P04919
Protein name: Band 3 anion transport protein

Text-mined or predicted regulation:
Atm (Serine-protein kinase ATM) acts on Slc4a1 [NetworKIN; PMID 17570479]
Csnk1d (Casein kinase I isoform delta) acts on Slc4a1 [NetworKIN; PMID 17570479]
Lck (Proto-oncogene tyrosine-protein kinase LCK) acts on Slc4a1 [NetworKIN; PMID 17570479]
Prkdc (DNA-dependent protein kinase catalytic subunit) acts on Slc4a1 [NetworKIN; PMID 17570479]
Klf1 induces transcription of Slc4a1 [ARACNe-GTEx, GEREDB, ReMap, DoRothEA confidence C; PMID 16728274]
Thra (Thyroid hormone receptor alpha) represses transcription of Slc4a1 [GEREDB; PMID 2830979]
Zfp362 induces transcription of Slc4a1 [ExTRI; PMID 12832463]
Transcription factors without a cited paper, each regulates transcription of Slc4a1: Adnp, Irf9 [ReMap, DoRothEA confidence D]; Bhlhe40, Cebpb, Ctcf, E2f6, Ep300, Fosl2, Foxa2, Hdac2, Hey1, Hnf4g, Jun, Jund, Maff, Mafk, Myc, Rad21, Rfx5, Rxra, Sp1, Srf, Tcf4, Usf1, Usf2 [ENCODE-distal]; Egr1, Esr1, Ets1, Fos, Sox2, Znf263 [PAZAR, DoRothEA confidence D]; Foxa1, Hnf4a [ENCODE-distal, PAZAR, DoRothEA confidence D]; Gata1, Gata2, Tal1 [ENCODE-proximal]
Phosphorylation at Ser50 by Csnk1d [KEA; PMID 17570479]